MapMan bin: Protein modification > phosphorylation > protein serine/threonine phosphatase superfamily > PPM/PP2C Mn/Mg-dependent phosphatase families > clade B phosphatase
Species: Cucumis sativus
Database: MapMan bin assignment (MapMan store resource 536)
Identifier: 18.4.25.2.2
Parent bin: Protein modification > phosphorylation > protein serine/threonine phosphatase superfamily > PPM/PP2C Mn/Mg-dependent phosphatase families

Genes assigned to this bin (4):
- csav3_1g036330
- csav3_2g024970
- csav3_5g010270
- csav3_2g033210
